L-isoleucine biosynthesis in Halosimplex pelagicum

Class: Amino-acid biosynthesis. Proteins placed by automatic annotation (unreviewed entries).

Sub-pathway: L-isoleucine from 2-oxobutanoate
Step 1 of 4: acetolactate synthase (EC 2.2.1.6). Genes: ilvB (HZS54_17560, A0A7D5TCY0)
  2 pyruvate + H(+) = (2S)-2-acetolactate + CO2 [RHEA:25249]
Step 2 of 4: ketol-acid reductoisomerase (NADP(+)) (EC 1.1.1.86); ketol-acid reductoisomerase [NAD(P)(+)] (EC 1.1.1.383); ketol-acid reductoisomerase (NAD(+)) (EC 1.1.1.382). Genes: ilvC (HZS54_17570, A0A7D5T5C9)
  (2R)-2,3-dihydroxy-3-methylbutanoate + NADP(+) = (2S)-2-acetolactate + NADPH + H(+) [RHEA:22068]
  (2R,3R)-2,3-dihydroxy-3-methylpentanoate + NADP(+) = (S)-2-ethyl-2-hydroxy-3-oxobutanoate + NADPH + H(+) [RHEA:13493]
  (2R)-2,3-dihydroxy-3-methylbutanoate + NAD(+) = (2S)-2-acetolactate + NADH + H(+) [RHEA:30627]
Step 3 of 4: dihydroxy-acid dehydratase (EC 4.2.1.9). Genes: ilvD (HZS54_03195, A0A7D5PDU4)
  (2R)-2,3-dihydroxy-3-methylbutanoate = 3-methyl-2-oxobutanoate + H2O [RHEA:24809]
  (2R,3R)-2,3-dihydroxy-3-methylpentanoate = (S)-3-methyl-2-oxopentanoate + H2O [RHEA:27694]
Step 4 of 4: branched-chain-amino-acid transaminase (EC 2.6.1.42). Genes: ilvE (HZS54_01895, A0A7D5P4D2)
  L-valine + 2-oxoglutarate = 3-methyl-2-oxobutanoate + L-glutamate [RHEA:24813]
  L-leucine + 2-oxoglutarate = 4-methyl-2-oxopentanoate + L-glutamate [RHEA:18321]
  L-isoleucine + 2-oxoglutarate = (S)-3-methyl-2-oxopentanoate + L-glutamate [RHEA:24801]

Not placed at a step:
Other members. Genes: ilvN (HZS54_17565, A0A7D5TB28)
